ECM-receptor interaction - Hemitrygon akajei (red stingray)
KEGG pathway haka04512
Organism: Hemitrygon akajei (red stingray) (Eukaryotes > Animals > other Vertebrates > Cartilaginous fishes)
Derived from the reference map by orthology, which does not show that the pathway is active here.
Class: Environmental Information Processing > Signaling molecules and interaction

Interactions and regulation (reference wiring, genes placed by orthology)
Key: -> activation, -| inhibition, => induced expression, =| repressed expression, --- binding, -+- dissociation, ..> indirect effect, -/- lost interaction, ... state change.
col1a2 group (col1a2, col9a2, col9a1b, col9a3, 140741447 [COL1A], 140741200 [COL2A], 140716349 [COL4A], 140716356 [COL4A], 140725661 [COL4A], 140737233 [COL9A]) -> 140737765 [ITGA1]
lamc1 group (lamc1, lamb1a, lama1, lama2, lama3, lama5, lama4, lamb2l, lamb2, 140737102 [LAMC1], 140717373 [LAMB3], 140738657 [LAMB4], 140731110 [LAMC3]) -> 140737765 [ITGA1]
col1a2 group -> 140737766 [ITGA2]
lamc1 group -> 140737766 [ITGA2]
140728171 [FN1] -> itga8/140741028 [ITGA8]
tncb/tnr/140719374 [TN] -> itga8/140741028 [ITGA8]
the complex of frem1a/frem1b/140726923 [FREM1_2] + fras1 -> itga8/140741028 [ITGA8]
140728171 [FN1] -> the complex of itgav + 140741052 [ITGB3]
vwf -> the complex of itgav + 140741052 [ITGB3]
col1a2 group -> sdc4
140728171 [FN1] -> sdc4
chad -> 140737766 [ITGA2]
lamc1 group -> itga3b
140738799 [RELN] -> itga3b
thbs1b -> itga3b
col1a2 group -> itga3b
tncb/tnr/140719374 [TN] -> itga9
col1a2 group -> itga9
lamc1 group -> itga9
tncb/tnr/140719374 [TN] -> the complex of itgav + 140741052 [ITGB3]
thbs1b -> the complex of itgav + 140741052 [ITGB3]
140728171 [FN1] -> 140741052 [ITGB3]
vwf -> 140741052 [ITGB3]
thbs1b -> 140741052 [ITGB3]
thbs1b -> sdc4
tncb/tnr/140719374 [TN] -> sdc4
lamc1 group -> sv2/sv2ca/140718610 [SV2]
140728171 [FN1] -> itga3b
140728171 [FN1] -> itga4
col1a2 group -> itga10
col1a2 group -> itga11a
140728171 [FN1] -> itgav
140728171 [FN1] -> the complex of itgb6 + itgav
thbs1b -> cd36
vwf -> gp1bb
140728171 [FN1] -> 140741230 [ITGA5]
lamc1 group -> 140728462 [ITGA6]
tncb/tnr/140719374 [TN] -> the complex of itgb6 + itgav
col1a2 group -> the complex of itgb8 + itgav
140728171 [FN1] -> the complex of itgb8 + itgav
lamc1 group -> the complex of itgb8 + itgav
lamc1 group -> dag1
agrn -> dag1
hspg2 -> dag1
lamc1 group -> 140741179 [ITGA7]
140728171 [FN1] -> itga4
lamc1 group -> the complex of itgb4 + 140728462 [ITGA6]
hmmr is linked to Hyaluronic acid via Hyaluronic acid

Genes
vwf (140738635): von Willebrand factor [K03900]
140737102: laminin, gamma 1 [K05635]
lamc1 (140737105): laminin, gamma 1 [K05635]
lamb1a (140738658): laminin, beta 1 [K05636]
lama1 (140728664): laminin, alpha 1/2 [K05637]
lama2 (140733661): laminin, alpha 1/2 [K05637]
140728171: fibronectin 1 [K05717]
col1a2 (140732070): collagen type I alpha [K06236]
140741447: collagen type I alpha [K06236]
140716349: uncharacterized protein [K06237]
140716356: uncharacterized protein [K06237]
140725661: uncharacterized protein [K06237]
lama3 (140727772): laminin, alpha 3/5 [K06240]
lama5 (140736141): laminin, alpha 3/5 [K06240]
lama4 (140733710): laminin, alpha 4 [K06241]
lamb2l (140741692): laminin, beta 2 [K06243]
lamb2 (140742141): laminin, beta 2 [K06243]
140717373: laminin, beta 3 [K06244]
140738657: laminin, beta 4 [K06245]
140731110: laminin, gamma 3 [K06247]
chad (140714936): chondroadherin [K06248]
140738799: reelin [K06249; EC 3.4.21.-]
140719374: tenascin [K06252]
tncb (140730964): tenascin [K06252]
tnr (140737320): tenascin [K06252]
agrn (140718476): agrin [K06254]
hspg2 (140718200): basement membrane-specific heparan sulfate proteoglycan core protein [K06255]
sv2 (140714139): MFS transporter, VNT family, synaptic vesicle glycoprotein 2 [K06258]
140718610: MFS transporter, VNT family, synaptic vesicle glycoprotein 2 [K06258]
sv2ca (140729019): MFS transporter, VNT family, synaptic vesicle glycoprotein 2 [K06258]
cd36 (140738779): CD36 antigen [K06259]
gp1bb (140732979): platelet glycoprotein Ib beta chain [K06262]
dag1 (140741936): dystroglycan 1 [K06265]
hmmr (140739098): hyaluronan-mediated motility receptor [K06267]
140737765: integrin alpha 1 [K06480]
140737766: integrin alpha 2 [K06481]
itga3b (140741452): integrin alpha 3 [K06482]
itga4 (140728404): integrin alpha 4 [K06483]
140741230: integrin alpha 5 [K06484]
140728462: integrin alpha 6 [K06485]
itgav (140728392): integrin alpha V [K06487]
140741052: integrin beta 3 [K06493]
itgb4 (140714976): integrin beta 4 [K06525]
140741179: integrin alpha 7 [K06583]
itga8 (140732222): integrin alpha 8 [K06584]
140741028: integrin alpha 8 [K06584]
itga9 (140731129): integrin alpha 9 [K06585]
itga10 (140735728): integrin alpha 10 [K06586]
itga11a (140718627): integrin alpha 11 [K06587]
itgb5 (140728576): integrin beta 5 [K06588]
itgb6 (140728533): integrin beta 6 [K06589]
itgb8 (140732017): integrin beta 8 [K06591]
col9a2 (140719577): collagen type IX alpha [K08131]
col9a1b (140733321): collagen type IX alpha [K08131]
col9a3 (140736390): collagen type IX alpha [K08131]
140737233: collagen type IX alpha [K08131]
sdc4 (140736236): syndecan 4 [K16338]
thbs1b (140725115): thrombospondin 1 [K16857]
140741200: collagen type II alpha [K19719]
fras1 (140738094): extracelluar matrix protein FRAS1 [K23379]
140726923: FRAS1-related extracelluar matrix protein 1/2 [K23380]
frem1a (140729087): FRAS1-related extracelluar matrix protein 1/2 [K23380]
frem1b (140736992): FRAS1-related extracelluar matrix protein 1/2 [K23380]
